MapMan bin: Protein biosynthesis > organelle machinery > plastidial ribosome > large ribosomal subunit proteome > component psRPL21
Species: Solanum lycopersicum
Database: MapMan bin assignment (PLAZA 5.0)
Identifier: 17.7.2.1.19
Parent bin: Protein biosynthesis > organelle machinery > plastidial ribosome > large ribosomal subunit proteome

Genes assigned to this bin (1):
- LOC101250811 (large ribosomal subunit protein bL21c)
